L-serine biosynthesis in Kangiella koreensis DSM 16069

Class: Amino-acid biosynthesis. Proteins placed by automatic annotation (unreviewed entries).

Sub-pathway: L-serine from 3-phospho-D-glycerate
Step 1 of 3: phosphoglycerate dehydrogenase (EC 1.1.1.95); 2-oxoglutarate reductase (EC 1.1.1.399). Genes: Kkor_2479 (C7R998)
  (2R)-3-phosphoglycerate + NAD(+) = 3-phosphooxypyruvate + NADH + H(+) [RHEA:12641]
  (R)-2-hydroxyglutarate + NAD(+) = 2-oxoglutarate + NADH + H(+) [RHEA:49612]
Step 2 of 3: phosphoserine transaminase (EC 2.6.1.52). Genes: serC (Kkor_0893, C7RAM1)
  O-phospho-L-serine + 2-oxoglutarate = 3-phosphooxypyruvate + L-glutamate [RHEA:14329]
  4-(phosphooxy)-L-threonine + 2-oxoglutarate = (R)-3-hydroxy-2-oxo-4-phosphooxybutanoate + L-glutamate [RHEA:16573]
Step 3 of 3: phosphoserine phosphatase (EC 3.1.3.3). Genes: Kkor_2005 (C7R6I7)
  O-phospho-D-serine + H2O = D-serine + phosphate [RHEA:24873]
  O-phospho-L-serine + H2O = L-serine + phosphate [RHEA:21208]
